Organism: Brassica rapa
Source: MapMan bin assignment (PLAZA 5.0)

Genes assigned to this bin (2):
- BraA06t27217Z
- BraA09t38008Z

MapMan bin: RNA biosynthesis > RNA polymerase II-dependent transcription > transcription co-activation > MEDIATOR complex > head module > component MED8
Identifier: 15.3.4.4.1.2
Parent bin: RNA biosynthesis > RNA polymerase II-dependent transcription > transcription co-activation > MEDIATOR complex > head module
